Cell wall organisation > cutin and suberin > biosynthesis regulation
Trochodendron aralioides, MapMan bin assignment (PLAZA 5.0)

Identifier: 21.9.3
Parent bin: Cell wall organisation > cutin and suberin
Child terms with annotated genes: Cell wall organisation > cutin and suberin > biosynthesis regulation > transcription factor (SHN) (2); Cell wall organisation > cutin and suberin > biosynthesis regulation > regulatory protein (CFL) (2)

Cell wall organisation > cutin and suberin > biosynthesis regulation > transcription factor (SHN) (2):
- TAR383G1080
- TAR636G1597

Cell wall organisation > cutin and suberin > biosynthesis regulation > regulatory protein (CFL) (2):
TAR622G0782, TAR629G0662
